Organism: Buchnera aphidicola (Brachycaudus cardui). Proteins placed by automatic annotation (unreviewed entries).

Sub-pathway: L-homoserine from L-aspartate
Step 1 of 3: aspartate kinase (EC 2.7.2.4); homoserine dehydrogenase (EC 1.1.1.3). Genes: D9V67_00995 (A0A4D6XU90)
  L-aspartate + ATP = 4-phospho-L-aspartate + ADP [RHEA:23776]
  L-homoserine + NAD(+) = L-aspartate 4-semialdehyde + NADH + H(+) [RHEA:15757]
  L-homoserine + NADP(+) = L-aspartate 4-semialdehyde + NADPH + H(+) [RHEA:15761]
Step 2 of 3: aspartate-semialdehyde dehydrogenase (EC 1.2.1.11). Genes: asd (D9V67_02300, A0A4D6XX83)
  L-aspartate 4-semialdehyde + phosphate + NADP(+) = 4-phospho-L-aspartate + NADPH + H(+) [RHEA:24284]

Sub-pathway: L-methionine from L-homocysteine (MetE route)
Step 1 of 1: 5-methyltetrahydropteroyltriglutamate--homocysteine S-methyltransferase (EC 2.1.1.14). Genes: metE (D9V67_00155, A0A4D6Y7C8)
  5-methyltetrahydropteroyltri-L-glutamate + L-homocysteine = tetrahydropteroyltri-L-glutamate + L-methionine [RHEA:21196]

Pathway: L-methionine biosynthesis via de novo pathway (amino-acid biosynthesis) in Buchnera aphidicola (Brachycaudus cardui).
